Folate biosynthesis in Cnuella takakiae RG1 1
Subsystem of EMBL GEMs Cnuella takakiae RG1 1, a genome-scale metabolic model of Cnuella takakiae RG1 1. It holds 3 reactions and 4 genes.
The model file names no subsystems; reactions are grouped by the subsystem or pathway that their identifiers have in BiGG, VMH, KEGG or MetaCyc, so a group may be only a fragment of its pathway.

reaction | equation | compartment | EC | gene rule | PMID
Dihydroneopterin aldolase | Dihydroneopterin => Glycolaldehyde + 2 Amino 4 hydroxy 6 hydroxymethyl 7 8 dihydropteridine | cytosol | - | WP_073040332.1 or WP_073041052.1 | -
Dihydropteroate synthase | 4-Aminobenzoate + 2 Amino 4 hydroxy 6 hydroxymethyl 7 8 dihydropteridine => Dihydropteroate + H2O | cytosol | - | WP_073039744.1 | -
PABB | Chorismate + Ammonium => 4-amino-4-deoxychorismate + H2O | cytosol | 2.6.1.85 | WP_073040545.1 | -

Genes: WP_073040332.1, WP_073041052.1, WP_073039744.1, WP_073040545.1